Oxidoreductases: acting on superoxide as acceptor (EC 1.15) in the metabolic network rhea_THEKO of Thermococcus kodakarensis (strain ATCC BAA-918 / JCM 12380 / KOD1) (Pyrococcus kodakaraensis (strain KOD1))

- superoxide reductase: reduced [rubredoxin] + superoxide <=> oxidized [rubredoxin] + H2O2 [generic compartment 1]. Genes: TK_RS02600. EC 1.15.1.2
